A pathway in Canis familiaris.

Interactions:
- UDP-α-D-xylose => 3-O-(β-D-xylosyl)-L-seryl-[protein] (catalysed by (XYLT2, XYLT1))
- 3-O-(β-D-xylosyl)-L-seryl-[protein] + UDP-α-D-galactose => 4-β-D-galactosyl-O-β-D-xylosyl-[protein] (catalysed by B4GALT7)
- 4-β-D-galactosyl-O-β-D-xylosyl-[protein] + UDP-α-D-galactose => 3-β-D-galactosyl-4-β-D-galactosyl -O-β-D-xylosyl-[protein] (catalysed by B3GALT6)
- 3-β-D-galactosyl-4-β-D-galactosyl -O-β-D-xylosyl-[protein] + UDP-α-D-glucuronate => 3-β-D-glucosyluronate-3-β-D-galactosyl -4-β-D-galactosyl-O-β-D-xylosyl-[protein] (catalysed by (B3GAT2, B3GAT1, B3GAT3))
- 3-β-D-glucosyluronate-3-β-D-galactosyl -4-β-D-galactosyl-O-β-D-xylosyl-[protein] + UDP-N-acetyl-α-D-galactosamine => GalNAc-GlcA-Gal-Gal-Xyl-Proteins (catalysed by (CSGALNACT1, CSGALNACT2))
- 3-β-D-glucosyluronate-3-β-D-galactosyl -4-β-D-galactosyl-O-β-D-xylosyl-[protein] => 3-β-D-glucosyluronate-3-β-D-galactosyl -4-β-D-galactosyl-O-β-D-xylosyl-[protein] (catalysed by (EXTL2, EXTL3))
- GalNAc-GlcA-Gal-Gal-Xyl-Proteins => GlcA-GalNAc-GlcA-Gal-Gal-Xyl-Proteins (catalysed by (CHSY3, CHPF, CHSY1, CHPF2))
- GlcA-GalNAc-GlcA-Gal-Gal-Xyl-Proteins => GalNAc-GlcA-GalNAc- GlcA-Gal-Gal-Xyl-Pr (catalysed by (CSGALNACT1, CSGALNACT2, CHSY3, CHPF, CHSY1))
- GalNAc-GlcA-GalNAc- GlcA-Gal-Gal-Xyl-Pr => Chondroitin-[core protein] (dashed line)
- Chondroitin-[core protein] => chondroitin 6'-sulfate (catalysed by (CHST3, CHST7, CHST1))
- Chondroitin-[core protein] => chondroitin 4'-sulfate (catalysed by (CHST13, CHST12, CHST11))
- Chondroitin-[core protein] => Dermatan-[core protein] (catalysed by DSE)
- Dermatan-[core protein] => Dermatan-NAcGal-4-sulfates (catalysed by CHST14)
- Dermatan-[core protein] => Dermatan-sulfate-L-IdoA2S (catalysed by UST)
- Dermatan-NAcGal-4-sulfates => Dermatan-Sulfate
- Dermatan-Sulfate => Dermatan-NAcGal-46-disulfates (catalysed by CHST15)
- Dermatan-sulfate-L-IdoA2S => Dermatan-Sulfate
- 3-β-D-glucosyluronate-3-β-D-galactosyl -4-β-D-galactosyl-O-β-D-xylosyl-[protein] => GlcA-GlcNAc-GlcA-Gal-Gal-Xyl-Protein (catalysed by (EXT2 (ACCS), EXT1))
- GlcA-GlcNAc-GlcA-Gal-Gal-Xyl-Protein => GlcNAc-GlcA-GlcNAc-GlcA -Gal-Gal-Xyl-Core (catalysed by (EXTL1, EXT2 (ACCS), EXT1))
- GlcNAc-GlcA-GlcNAc-GlcA -Gal-Gal-Xyl-Core => Heparosan-[core protein] (dashed line)
- Heparosan-[core protein] => [Heparosan]-containing α-L-iduronate (catalysed by GLCE)
- [Heparosan]-containing α-L-iduronate => Heparan-sulfate-L-IdoA-2S (catalysed by HS2ST1)
- [Heparosan]-containing α-L-iduronate => Deacetylated heparosan-[core protein] (catalysed by (NDST4, NDST3, NDST1, NDST2))
- Heparan-sulfate-L-IdoA-2S => heparin-glucosamine-3-O-sulfate (catalysed by (HS3ST3A1, HS3ST3B1 (LOC489516)))
- Deacetylated heparosan-[core protein] => [Heparan sulfate] containing GlcNS (catalysed by (NDST4, NDST3, NDST1, NDST2))
- [Heparan sulfate] containing GlcNS => Heparan-sulfate-3-N-disulfate (catalysed by (HS3ST2, HS3ST1))
- [Heparan sulfate] containing GlcNS => Heparan-GlcN-6-N-bisulfate (catalysed by (HS6ST2, HS6ST3, HS6ST1))
- Heparan-GlcN-6-N-bisulfate => Heparan-Glc-N-3-6-trisulfate (catalysed by HS3ST1)

Genes and proteins (41): CHST14, B3GAT2, HS2ST1, CHSY3, UST, HS6ST2, CHST3, NDST4, NDST3, CHPF, CHST7, CSGALNACT1, DSE, B3GAT1, B4GALT7, HS3ST3A1, XYLT2, HS3ST1, GLCE, CHST13, ACCS, XYLT1, HS3ST2, NDST1, LOC489516, HS6ST3, EXTL2, HS6ST1, CSGALNACT2, B3GALT6, CHST12, CHSY1, EXTL1, NDST2, EXTL3, CHPF2, CHST1, CHST11, B3GAT3, EXT1, CHST15

Metabolites: [Heparosan]-containing α-L-iduronate, GlcA-GlcNAc-GlcA-Gal-Gal-Xyl-Protein, GalNAc-GlcA-Gal-Gal-Xyl-Proteins, Heparan-sulfate-L-IdoA-2S, 3-β-D-glucosyluronate-3-β-D-galactosyl -4-β-D-galactosyl-O-β-D-xylosyl-[protein], Dermatan-NAcGal-4-sulfates, 3-β-D-galactosyl-4-β-D-galactosyl -O-β-D-xylosyl-[protein], 3-O-(β-D-xylosyl)-L-seryl-[protein], GlcA-GalNAc-GlcA-Gal-Gal-Xyl-Proteins, GlcNAc-GlcA-GlcNAc-GlcA -Gal-Gal-Xyl-Core, Heparan-sulfate-3-N-disulfate, Dermatan-[core protein], UDP-N-acetyl-α-D-galactosamine, Heparosan-[core protein], Deacetylated heparosan-[core protein], heparin-glucosamine-3-O-sulfate, chondroitin 4'-sulfate, [Heparan sulfate] containing GlcNS, 4-β-D-galactosyl-O-β-D-xylosyl-[protein], chondroitin 6'-sulfate, GalNAc-GlcA-GalNAc- GlcA-Gal-Gal-Xyl-Pr, Chondroitin-[core protein], UDP-α-D-xylose, UDP-α-D-galactose, UDP-α-D-glucuronate, Heparan-GlcN-6-N-bisulfate, Heparan-Glc-N-3-6-trisulfate, Dermatan-Sulfate, Dermatan-sulfate-L-IdoA2S, Dermatan-NAcGal-46-disulfates

This is the pathway: Glycosaminoglycan synthesis in fibroblasts
Organism: Canis familiaris. WikiPathways WP5395.
This pathway was inferred from Homo sapiens pathway WP5395.gpml (WP5395_r141851) with a 96.0% conversion rate.
Classified as: glycosaminoglycan metabolic pathway; fibroblast; classic metabolic pathway

Glycosaminoglycans (GAGs) are key components of the extracellular matrix secreted by fibroblasts. This pathway shows the metabolic reactions necessary to synthesize three types of GAGs, namely chondroitin sulfate, dermatan sulfate and heparan sulfate. The synthesis takes place in the Golgi apparatus and begins with UDP-α-D-xylose. After this molecule is converted to 3-β-D-glucosyluronate-3-β-D-galactosyl-4-β-D-galactosyl-O-β-D-xylosyl-[protein] via three metabolic reactions, the pathway separates into two branches. One of them leads to the synthesis of chondroitin sulfate and dermatan (di)sulfate, while the other ends with heparan mono-, bi- or trisulfate. Some of the reactions are catalyzed by unknown enzymes that should be researched in the future.
This pathway was created based on the information from the pathways found in MetaCyc and HumanCyc databases (see Bibliography). As some of the metabolites do not have identifiers in databases supported by PathVisio (such as ChEBI or KEGG), their MetaNetX IDs were added in the comments.

Notes on components:
- GlcA-GlcNAc-GlcA-Gal-Gal-Xyl-Protein: MetaNetX: MNXM148103
- GalNAc-GlcA-Gal-Gal-Xyl-Proteins: MetaNetX: MXNM18007
- Heparan-sulfate-L-IdoA-2S: MetaNetX: MNXM96199
- Dermatan-NAcGal-4-sulfates: MetaNetX: MXNM96191
- GlcA-GalNAc-GlcA-Gal-Gal-Xyl-Proteins: MetaNetX: MXNM148183
- GlcNAc-GlcA-GlcNAc-GlcA -Gal-Gal-Xyl-Core: MetaNetX: MNXM148048
- Heparan-sulfate-3-N-disulfate: MetaNetX: MNXM8703
- GalNAc-GlcA-GalNAc- GlcA-Gal-Gal-Xyl-Pr: MetaNetX: MXNM148368
- Heparan-GlcN-6-N-bisulfate: MetaNetX: MNXM11794
- Heparan-Glc-N-3-6-trisulfate: MetaNetX: MNXM18334
- Dermatan-sulfate-L-IdoA2S: MetaNetX: MNXM7277
- Dermatan-NAcGal-46-disulfates: MetaNetX: MXNM96257
References:
- Casale J et al. (2023) Biochemistry, Glycosaminoglycans https://www.ncbi.nlm.nih.gov/books/NBK544295/#:~:text=The%20process%20of%20GAG%20biosynthesis,and%20UDP%2DN%2Dacetylgalactosamine..
- Caspi R (2010) Pathway: chondroitin biosynthesis https://biocyc.org/HUMAN/NEW-IMAGE?type=PATHWAY&object=PWY-6566.
- Caspi R (2010) Pathway: superpathway of heparan sulfate biosynthesis https://metacyc.org/META/NEW-IMAGE?type=PATHWAY&object=PWY-6564&detail-level=2.
- Caspi R (2010) Pathway: dermatan sulfate biosynthesis .
- Huang YF et al. (2021) Novel Insight Into Glycosaminoglycan Biosynthesis Based on Gene Expression Profiles. Front Cell Dev Biol. PMID 34552927
- Caspi R (2010) Pathway: glycosaminoglycan-protein linkage region biosynthesis https://metacyc.org/META/NEW-IMAGE?type=PATHWAY&object=PWY-6557.
- Caspi R (2010) Pathway: chondroitin sulfate biosynthesis https://metacyc.org/META/NEW-IMAGE?type=PATHWAY&object=PWY-6567&detail-level=2.
- Basu A et al. (2022) Spatiotemporal diversity and regulation of glycosaminoglycans in cell homeostasis and human disease. Am J Physiol Cell Physiol. PMID 35294848
- Karp PD et al. (2019) The BioCyc collection of microbial genomes and metabolic pathways. Brief Bioinform. PMID 29447345
- Caspi R et al. (2020) The MetaCyc database of metabolic pathways and enzymes - a 2019 update. Nucleic Acids Res. PMID 31586394
- Caspi R (2010) Pathway: heparan sulfate biosynthesis https://metacyc.org/META/NEW-IMAGE?type=PATHWAY&object=PWY-6558&detail-level=2.